Reactions with no subsystem in Brettanomyces bruxellensis (part 2 of 11)
Subsystem of Dekkera_bruxellensis (Yeast-Species-GEMs, models), a genome-scale metabolic model of Brettanomyces bruxellensis. It holds 1703 reactions and 399 genes.

- D-xylose + NADP(+) <-> H+ + NADPH + D-xylono-1,5-lactone in the cytoplasm. D-xylose:DP+ 1-oxidoreductase (EC 1.1.1.179), encoded by A0A3F2Y6K3_DEKBR. KEGG R01430; MetaNetX MNXR105257.
- NADP(+) + xylitol <-> D-xylulose + H+ + NADPH in the cytoplasm. Xylitol:DP+ 4-oxidoreductase (L-xylulose-forming) (EC 1.1.1.10), encoded by A0A3F2Y2M7_DEKBR. KEGG R01904; MetaNetX MNXR105265.
- NADP(+) + D-arabinitol <-> D-xylulose + H+ + NADPH in the cytoplasm. D-arabinitol:DP+ oxidoreductase (EC 1.1.1.287), encoded by A0A3F2YAB6_DEKBR or A0A3F2Y8U9_DEKBR. KEGG R07143; MetaNetX MNXR110843.
- NADP(+) + D-arabinitol <-> H+ + NADPH + D-ribulose in the cytoplasm. D-arabinitol:DP+ oxidoreductase (EC 1.1.1.287), encoded by A0A3F2YAB6_DEKBR or A0A3F2Y8U9_DEKBR. KEGG R07144; MetaNetX MNXR110844.
- NAD + D-arabinitol <-> H+ + NADH + D-ribulose in the cytoplasm. D-arabinitol:D+ 2-oxidoreductase (D-ribulose-forming) (EC 1.1.1.250), encoded by A0A3F2Y9T4_DEKBR. KEGG R07134; MetaNetX MNXR110836.
- ADP + D-ribulose 5-phosphate + H+ <-> ATP + D-ribulose in the cytoplasm. ATP:D-ribulose 5-phosphotransferase (EC 2.7.1.16, 2.7.1.47), encoded by A0A3F2Y979_DEKBR. KEGG R01526; MetaNetX MNXR103432. NOTES: added after Gapfilling;
- NADP(+) + 1,2-dihydronaphthalene-1,2-diol -> H+ + NADPH + naphthalene-1,2-diol in the cytoplasm. "1,2-Dihydronaphthalene-1,2-diol dehydrogenase" (EC 1.5.1.30, 1.5.1.45), encoded by A0A3F2Y6K3_DEKBR. KEGG R09520; MetaNetX MNXR99216.
- H+ + L-sorbose + NADPH <-> D-glucitol + NADP(+) in the cytoplasm. D-glucitol:DP+ oxidoreductase (EC 1.14.13.-), encoded by Dekkera_bruxellensis@Seq_4155. KEGG R10371; MetaNetX MNXR113722.
- D-glucitol [extracellular] <-> D-glucitol [cytoplasm]. D-sorbitol transport, encoded by A0A3F2Y9X4_DEKBR or Dekkera_bruxellensis@Seq_2354 or A0A3F2YAB6_DEKBR. MetaNetX MNXR104288.
- xylitol [extracellular] <-> xylitol [cytoplasm]. xylitol transport, encoded by A0A3F2Y9X4_DEKBR or Dekkera_bruxellensis@Seq_2354 or A0A3F2YAB6_DEKBR. MetaNetX MNXR105264.
- FMN + H2O <-> phosphate + riboflavin in the cytoplasm. riboflavin-5-phosphate phosphohydrolase (EC 3.1.3.2), encoded by A0A3F2XZH6_DEKBR or A0A3F2Y852_DEKBR. KEGG R00548; MetaNetX MNXR95393. NOTES: added after new annotation (PR #142)
- riboflavin [cytoplasm] -> riboflavin [mitochondrion]. riboflavin transport, no gene assigned. MetaNetX MNXR104033.
- glycolaldehyde [cytoplasm] <-> glycolaldehyde [mitochondrion]. glycoaldehyde transport, no gene assigned. MetaNetX MNXR100061.
- glycolaldehyde [extracellular] <-> glycolaldehyde [cytoplasm]. glycoaldehyde transport, no gene assigned. MetaNetX MNXR100061.
- 4-hydroxybenzoyl-CoA + H2O -> 4-hydroxybenzoate + CoA + H+ in the mitochondrion. 4-hydroxybenzoate formation, no gene assigned. KEGG R01301; MetaNetX MNXR95011.
- 4-hydroxybenzoate [cytoplasm] <-> 4-hydroxybenzoate [mitochondrion]. 4-hydroxybenzoate transport, no gene assigned. MetaNetX MNXR95013.
- 4-diphospho-1D-myo-inositol pentakisphosphate + H2O <-> 2 H+ + myo-inositol hexakisphosphate + phosphate in the cytoplasm. 4PP-IP5 depyrophosphorylation to IP6 (EC 2.7.4.21, 2.7.4.24, 3.6.1.52, 3.6.1.60), encoded by A0A3F2Y3I5_DEKBR or A0A3F2Y4V4_DEKBR. KEGG R05779; MetaNetX MNXR103044.
- 6-diphospho-1D-myo-inositol pentakisphosphate + H2O <-> 2 H+ + myo-inositol hexakisphosphate + phosphate in the cytoplasm. 6PP-IP5 depyrophosphorylation to IP6 (EC 2.7.4.21, 2.7.4.24, 3.6.1.52, 3.6.1.60), encoded by A0A3F2Y3I5_DEKBR or A0A3F2Y4V4_DEKBR. KEGG R05779; MetaNetX MNXR103044.
- myo-inositol hexakisphosphate [cytoplasm] <-> myo-inositol hexakisphosphate [nucleus]. inositol hexakisphosphate transport, no gene assigned. MetaNetX MNXR101585.
- myo-inositol hexakisphosphate [extracellular] <-> myo-inositol hexakisphosphate [cytoplasm]. myo-inositol phosphate transport via diffusion (extracellular to periplasm), no gene assigned. MetaNetX MNXR101585. NOTES: added after the Biolog update (PR #149); seed:rxn08925;myo-inositol hexakisphosphate_P Source
- 5-diphospho-1D-myo-inositol pentakisphosphate + H2O -> 2 H+ + myo-inositol hexakisphosphate + phosphate in the cytoplasm. 5-diphosphoinositol-1,2,3,4,6-pentakisphosphate diphosphohydrolase (EC 3.6.1.52, 3.6.1.60), encoded by A0A3F2Y4V4_DEKBR. KEGG R05779; MetaNetX MNXR103044.
- S-methyl-5-thio-alpha-D-ribose 1-phosphate <-> S-methyl-5-thio-D-ribulose 1-phosphate in the cytoplasm. 5-methylthioribose-1-phosphate isomerase, encoded by Dekkera_bruxellensis@Seq_1861. KEGG R04420; MetaNetX MNXR101759.
- S-methyl-5-thio-D-ribulose 1-phosphate -> 5-(methylsulfanyl)-2,3-dioxopentyl phosphate + H2O in the cytoplasm. 5-methylthio-5-deoxy-D-ribulose 1-phosphate dehydratase, encoded by A0A3F2Y9W7_DEKBR. KEGG R07392; MetaNetX MNXR101445.
- 5-diphospho-1D-myo-inositol pentakisphosphate + 2 H+ + phosphate <-> 4,5-bis(diphospho)-1D-myo-inositol tetrakisphosphate + H2O in the cytoplasm. 5PP-IP5 pyrophosphorylation to 4,5-PP2-IP4 (EC 2.7.4.21, 2.7.4.24), encoded by A0A3F2Y3I5_DEKBR.
- 5-diphospho-1D-myo-inositol pentakisphosphate + 2 H+ + phosphate <-> 5,6-bis(diphospho)-1D-myo-inositol tetrakisphosphate + H2O in the cytoplasm. 5PP-IP5 pyrophosphorylation to 5,6-PP2-IP4 (EC 2.7.4.21, 2.7.4.24), encoded by A0A3F2Y3I5_DEKBR.
- 5,6-bis(diphospho)-1D-myo-inositol tetrakisphosphate + 3 H2O -> 6 H+ + myo-inositol 1,3,4,5,6-pentakisphosphate + 3 phosphate in the cytoplasm. diphosphoinositol-1,3,4,6-tetrakisphosphate diphosphohydrolase (EC 3.6.1.52, 3.6.1.60), encoded by A0A3F2Y4V4_DEKBR.
- myo-inositol 1,3,4,5,6-pentakisphosphate [cytoplasm] <-> myo-inositol 1,3,4,5,6-pentakisphosphate [nucleus]. 1D-myo-inositol 1,3,4,5,6-pentakisphosphate diffusion, no gene assigned. MetaNetX MNXR125284.
- ethyl acetate + H2O -> acetate + ethanol + H+ in the cytoplasm. ethyl acetate-hydrolyzing esterase (EC 3.1.-.-), encoded by Dekkera_bruxellensis@Seq_1767 or A0A3F2YAB1_DEKBR or A0A3F2Y8S4_DEKBR. MetaNetX MNXR121010.
- ethanol [cytoplasm] <-> ethanol [extracellular]. ethanol transport, no gene assigned. MetaNetX MNXR97980.
- ethanol [cytoplasm] <-> ethanol [mitochondrion]. ethanol transport, mitochondrial, no gene assigned. MetaNetX MNXR97980.
- geranylgeranyl diphosphate + isopentenyl diphosphate -> diphosphate + pentaprenyl diphosphate in the cytoplasm. geranylgeranyltranstransferase, no gene assigned. KEGG R07475; MetaNetX MNXR100137.
- pentaprenyl diphosphate [cytoplasm] <-> pentaprenyl diphosphate [mitochondrion]. pentaprenyl diphosphate transport, no gene assigned. MetaNetX MNXR102483.
- 2 glutathione + hydrogen peroxide <-> glutathione disulfide + 2 H2O in the mitochondrion. glutathione peroxidase, mitochondria, encoded by A0A3F2XWZ6_DEKBR. KEGG R00274; MetaNetX MNXR100446.
- CoA + L-2-amino-3-oxobutanoate -> acetyl-CoA + L-glycine in the cytoplasm. glycine C-acetyltransferase, no gene assigned. KEGG R00371; MetaNetX MNXR100313.
- heme o + NADH + oxygen -> H2O + heme a + NAD in the mitochondrion. heme O monooxygenase (EC 1.18.1.6), encoded by A0A3F2Y973_DEKBR or (A0A3F2Y447_DEKBR and A0A3F2XYG1_DEKBR). MetaNetX MNXR100595.
- heme a [mitochondrion] <-> heme a [cytoplasm]. heme a transport, no gene assigned.
- hydrogen peroxide + TRX1 -> 2 H2O + TRX1 disulphide in the mitochondrion. hydrogen peroxide reductase (thioredoxin) (EC 1.11.1.15), encoded by A0A3F2XYL9_DEKBR and A0A3F2Y1W1_DEKBR.
- H2O + isoamyl acetate -> acetate + H+ + isoamylol in the cytoplasm. isoamyl acetate-hydrolyzing esterase (EC 3.1.-.-), encoded by Dekkera_bruxellensis@Seq_1767 or A0A3F2YAB1_DEKBR or A0A3F2Y8S4_DEKBR. MetaNetX MNXR95262.
- isoamylol [cytoplasm] <-> isoamylol [extracellular]. isoamyl alcohol transport, no gene assigned. MetaNetX MNXR100775.
- isoamylol [cytoplasm] <-> isoamylol [mitochondrion]. isoamyl alcohol transport, no gene assigned. MetaNetX MNXR100775.
- H2O + isobutyl acetate -> acetate + H+ + isobutanol in the cytoplasm. isobutyl acetate-hydrolyzing esterase (EC 3.1.-.-), encoded by Dekkera_bruxellensis@Seq_1767 or A0A3F2YAB1_DEKBR or A0A3F2Y8S4_DEKBR. MetaNetX MNXR95263.
- isobutanol [cytoplasm] <-> isobutanol [extracellular]. isobutyl alcohol transport, no gene assigned. MetaNetX MNXR100780.
- isobutanol [cytoplasm] <-> isobutanol [mitochondrion]. isobutyl alcohol transport, no gene assigned. MetaNetX MNXR100780.
- H2O + leukotriene A4 <-> (5S,6S)-di-HETE in the cytoplasm. leukotriene A4 hydrolase (EC 3.3.2.6), encoded by A0A3F2Y503_DEKBR.
- H2O + leukotriene A4 <-> (5S,6S)-di-HETE in the nucleus. leukotriene A4 hydrolase (EC 3.3.2.6), encoded by A0A3F2Y503_DEKBR.
- H2O + leukotriene A4 <-> Delta(6)-trans,Delta(8)-cis-leukotriene B4 in the cytoplasm. leukotriene A4 hydrolase (EC 3.3.2.6), encoded by A0A3F2Y503_DEKBR.
- H2O + leukotriene A4 <-> Delta(6)-trans,Delta(8)-cis-leukotriene B4 in the nucleus. leukotriene A4 hydrolase (EC 3.3.2.6), encoded by A0A3F2Y503_DEKBR.
- H2O + leukotriene A4 <-> leukotriene B4 in the cytoplasm. leukotriene A4 hydrolase (EC 3.3.2.6), encoded by A0A3F2Y503_DEKBR. KEGG R03057; MetaNetX MNXR107919.
- H2O + leukotriene A4 <-> leukotriene B4 in the nucleus. leukotriene A4 hydrolase (EC 3.3.2.6), encoded by A0A3F2Y503_DEKBR. KEGG R03057; MetaNetX MNXR107919.
- H+ [cytoplasm] + NADH [cytoplasm] + ubiquinone-6 [mitochondrion] -> NAD [cytoplasm] + ubiquinol-6 [mitochondrion]. NADH dehydrogenase, cytosolic/mitochondrial (EC 1.6.5.9), encoded by Dekkera_bruxellensis@Seq_3938. MetaNetX MNXR101868.
- H2O + UDP -> H+ + phosphate + UMP in the Golgi. nucleoside diphosphatase (EC 3.6.1.42), encoded by A0A3F2Y253_DEKBR. KEGG R00155; MetaNetX MNXR101931.
- UMP [cytoplasm] <-> UMP [Golgi]. UMP transport, no gene assigned. NOTES: added after Gapfilling (PR #185); MNXR105127
- GDP + H2O -> GMP + H+ + phosphate in the Golgi. nucleoside-diphosphatase (GDP), Golgi (EC 3.6.1.42), encoded by A0A3F2Y253_DEKBR. KEGG R00328; MetaNetX MNXR101928.
- GDP-alpha-D-mannose [cytoplasm] + GMP [Golgi] -> GDP-alpha-D-mannose [Golgi] + GMP [cytoplasm]. GDP-mannose antiport, encoded by A0A3F2Y1T7_DEKBR. MetaNetX MNXR100090.
- GDP-alpha-D-mannose [cytoplasm] <-> GDP-alpha-D-mannose [Golgi]. GDP-alpha-D-mannose transport, encoded by A0A3F2Y1T7_DEKBR. MetaNetX MNXR131177.
- 0.0445348 AMP + 0.0432762 CMP + 0.0445348 GMP + 0.0579921 UMP -> RNA in the cytoplasm. RNA pseudoreaction, no gene assigned.
- H+ [extracellular] + GMP [extracellular] <-> GMP [cytoplasm] + H+ [cytoplasm]. GMP transport via proton symport, no gene assigned. MetaNetX MNXR100385. NOTES: added after the Biolog update (PR #149); seed:rxn05471;GMP_P Source
- cis-aconitate <-> trans-aconitate in the mitochondrion. spontaneous cis-aconitate(3-) to trans-aconitate, no gene assigned. KEGG R02244; MetaNetX MNXR95382.
- cis-aconitate <-> trans-aconitate in the cytoplasm. spontaneous cis-aconitate(3-) to trans-aconitate, no gene assigned. KEGG R02244; MetaNetX MNXR95382.
- S-adenosyl-L-methionine + trans-aconitate -> (2E)-3-(methoxycarbonyl)pent-2-enedioic acid + S-adenosyl-L-homocysteine in the cytoplasm. trans-aconitate 3-methyltransferase (EC 2.1.1.145), encoded by A0A3F2Y5R2_DEKBR. KEGG R05763; MetaNetX MNXR95383.
- hydrogen peroxide + TRX1 -> 2 H2O + TRX1 disulphide in the nucleus. thioredoxin (EC 1.11.1.15), encoded by A0A3F2Y9W2_DEKBR and Dekkera_bruxellensis@Seq_4514.
- kynurenic acid -> quinaldic acid in the cytoplasm. spontaneous kynurenic acid to quinaldic acid, no gene assigned.
- 2-amino-3-carboxymuconate-6-semialdehyde -> H2O + quinolinate in the cytoplasm. spontaneous 2-amino-3-carboxymuconate-6-semialdehyde to quinolinate, no gene assigned. MetaNetX MNXR103396.
- quinolinate [cytoplasm] <-> quinolinate [mitochondrion]. quinolinate transport, no gene assigned. MetaNetX MNXR103401.
- 3-hydroxybutanoyl-ACP <-> H2O + trans-but-2-enoyl-ACP in the mitochondrion. 3-hydroxyacyl-thioester dehydratase (trans-but-2-enoyl-ACP) (EC 4.2.1.-), encoded by A0A3F2Y8X7_DEKBR.
- 3-hydroxyhexanoyl-ACP <-> H2O + trans-hex-2-enoyl-ACP in the mitochondrion. 3-hydroxyacyl-thioester dehydratase (trans-hex-2-enoyl-ACP) (EC 4.2.1.-), encoded by A0A3F2Y8X7_DEKBR.
- 3-hydroxyoctanoyl-ACP <-> H2O + trans-oct-2-enoyl-ACP in the mitochondrion. 3-hydroxyacyl-thioester dehydratase (trans-oct-2-enoyl-ACP) (EC 4.2.1.-), encoded by A0A3F2Y8X7_DEKBR.
- CoA + ATP + behenate <-> docosanoyl-CoA + AMP + diphosphate in the endoplasmic reticulum membrane. fatty-acid--CoA ligase (behenate), ER membrane, encoded by Dekkera_bruxellensis@Seq_327.
- docosanoyl-CoA [cytoplasm] <-> docosanoyl-CoA [endoplasmic reticulum membrane]. docosanoyl-CoA transport, cytoplasm-ER membrane, no gene assigned.
- CoA + ATP + behenate <-> diphosphate + AMP + docosanoyl-CoA in the lipid particle. fatty-acid--CoA ligase (behenate), lipid particle, encoded by Dekkera_bruxellensis@Seq_327.
- docosanoyl-CoA [lipid particle] <-> docosanoyl-CoA [cytoplasm]. docosanoyl-CoA transport, lipid particle-cytoplasm, no gene assigned.
- docosanoyl-CoA [cell envelope] <-> docosanoyl-CoA [cytoplasm]. docosanoyl-CoA transport, cell envelope-cytoplasm, no gene assigned.
- H2O + trans-dec-2-enoyl-CoA -> (R)-3-hydroxydecanoyl-CoA in the peroxisome. 2-enoyl-CoA hydratase (3-hydroxydecanoyl-CoA) (EC 1.1.1.n12, 4.2.1.119), encoded by A0A3F2Y8I3_DEKBR. MetaNetX MNXR97889.
- (R)-3-hydroxydecanoyl-CoA + NAD -> 3-oxodecanoyl-CoA + H+ + NADH in the peroxisome. 3-hydroxyacyl-CoA dehydrogenase (3-oxodecanoyl-CoA) (EC 1.1.1.n12, 4.2.1.119), encoded by A0A3F2Y8I3_DEKBR. MetaNetX MNXR100545.
- H2O + trans-dodec-2-enoyl-CoA -> (R)-3-hydroxylauroyl-CoA in the peroxisome. 2-enoyl-CoA hydratase (3-hydroxydodecanoyl-CoA) (EC 1.1.1.n12, 4.2.1.119), encoded by A0A3F2Y8I3_DEKBR. MetaNetX MNXR97890.
- (R)-3-hydroxylauroyl-CoA + NAD -> 3-oxolauroyl-CoA + H+ + NADH in the peroxisome. 3-hydroxyacyl-CoA dehydrogenase (3-oxododecanoyl-CoA) (EC 1.1.1.n12, 4.2.1.119), encoded by A0A3F2Y8I3_DEKBR. MetaNetX MNXR100546.
- H2O + trans-tetradec-2-enoyl-CoA -> (S)-3-hydroxytetradecanoyl-CoA in the peroxisome. 2-enoyl-CoA hydratase (3-hydroxytetradecanoyl-CoA) (EC 1.1.1.n12, 4.2.1.119), encoded by A0A3F2Y8I3_DEKBR. MetaNetX MNXR97891.
- (S)-3-hydroxytetradecanoyl-CoA + NAD -> 3-oxotetradecanoyl-CoA + H+ + NADH in the peroxisome. 3-hydroxyacyl-CoA dehydrogenase (3-oxotetradecanoyl-CoA) (EC 1.1.1.n12, 4.2.1.119), encoded by A0A3F2Y8I3_DEKBR. KEGG R04739; MetaNetX MNXR100547.
- H2O + hexadec-2-enoyl-CoA -> (S)-3-hydroxypalmitoyl-CoA in the peroxisome. 2-enoyl-CoA hydratase (3-hydroxyhexadecanoyl-CoA) (EC 1.1.1.n12, 4.2.1.119), encoded by A0A3F2Y8I3_DEKBR. MetaNetX MNXR97892.
- (S)-3-hydroxypalmitoyl-CoA + NAD -> 3-oxopalmitoyl-CoA + H+ + NADH in the peroxisome. 3-hydroxyacyl-CoA dehydrogenase (3-oxohexadecanoyl-CoA) (EC 1.1.1.n12, 4.2.1.119), encoded by A0A3F2Y8I3_DEKBR. MetaNetX MNXR100548.
- H2O + trans-octadec-2-enoyl-CoA -> 3-hydroxyoctadecanoyl-CoA in the peroxisome. 2-enoyl-CoA hydratase (3-hydroxyoctadecanoyl-CoA) (EC 1.1.1.n12, 4.2.1.119), encoded by A0A3F2Y8I3_DEKBR. MetaNetX MNXR103466.
- 3-hydroxyoctadecanoyl-CoA + NAD -> 3-oxooctadecanoyl-CoA + H+ + NADH in the peroxisome. 3-hydroxyacyl-CoA dehydrogenase (3-oxooctadecanoyl-CoA) (EC 1.1.1.n12, 4.2.1.119), encoded by A0A3F2Y8I3_DEKBR. MetaNetX MNXR126787.
- H2O + trans-hexacos-2-enoyl-CoA -> (S)-3-hydroxyhexacosanoyl-CoA in the peroxisome. 2-enoyl-CoA hydratase (3-hydroxyhexacosanoyl-CoA) (EC 1.1.1.n12, 4.2.1.119), encoded by A0A3F2Y8I3_DEKBR.
- (S)-3-hydroxyhexacosanoyl-CoA + NAD -> 3-oxohexacosanoyl-CoA + H+ + NADH in the peroxisome. 3-hydroxyacyl-CoA dehydrogenase (3-oxohexacosanoyl-CoA) (EC 1.1.1.n12, 4.2.1.119), encoded by A0A3F2Y8I3_DEKBR.
- H2O + but-2-enoyl-CoA -> (R)-3-hydroxybutanoyl-CoA in the peroxisome. 2-enoyl-CoA hydratase (3-hydroxybutanoyl-CoA) (EC 1.1.1.n12, 4.2.1.119), encoded by A0A3F2Y8I3_DEKBR.
- NAD + (R)-3-hydroxybutanoyl-CoA -> H+ + NADH + acetoacetyl-CoA in the peroxisome. 3-hydroxyacyl-CoA dehydrogenase (3-oxobutanoyl-CoA) (EC 1.1.1.n12, 4.2.1.119), encoded by A0A3F2Y8I3_DEKBR.
- H2O + trans-hex-2-enoyl-CoA -> (R)-3-hydroxyhexanoyl-CoA in the peroxisome. 2-enoyl-CoA hydratase (3-hydroxyhexanoyl-CoA) (EC 1.1.1.n12, 4.2.1.119), encoded by A0A3F2Y8I3_DEKBR.
- NAD + (R)-3-hydroxyhexanoyl-CoA -> H+ + NADH + 3-oxohexanoyl-CoA in the peroxisome. 3-hydroxyacyl-CoA dehydrogenase (3-oxohexanoyl-CoA) (EC 1.1.1.n12, 4.2.1.119), encoded by A0A3F2Y8I3_DEKBR.
- H2O + trans-oct-2-enoyl-CoA -> (R)-3-hydroxyoctanoyl-CoA in the peroxisome. 2-enoyl-CoA hydratase (3-hydroxyoctanoyl-CoA) (EC 1.1.1.n12, 4.2.1.119), encoded by A0A3F2Y8I3_DEKBR.
- NAD + (R)-3-hydroxyoctanoyl-CoA -> H+ + NADH + 3-oxooctanoyl-CoA in the peroxisome. 3-hydroxyacyl-CoA dehydrogenase (3-oxooctanoyl-CoA) (EC 1.1.1.n12, 4.2.1.119), encoded by A0A3F2Y8I3_DEKBR.
- H2O + trans-icos-2-enoyl-CoA -> (R)-3-hydroxyicosanoyl-CoA in the peroxisome. 2-enoyl-CoA hydratase (3-hydroxyicosanoyl-CoA) (EC 1.1.1.n12, 4.2.1.119), encoded by A0A3F2Y8I3_DEKBR.
- NAD + (R)-3-hydroxyicosanoyl-CoA -> H+ + NADH + 3-oxoicosanoyl-CoA in the peroxisome. 3-hydroxyacyl-CoA dehydrogenase (3-oxoicosanoyl-CoA) (EC 1.1.1.n12, 4.2.1.119), encoded by A0A3F2Y8I3_DEKBR.
- H2O + trans-docos-2-enoyl-CoA -> (R)-3-hydroxydocosanoyl-CoA in the peroxisome. 2-enoyl-CoA hydratase (3-hydroxydocosanoyl-CoA) (EC 1.1.1.n12, 4.2.1.119), encoded by A0A3F2Y8I3_DEKBR.
- NAD + (R)-3-hydroxydocosanoyl-CoA -> H+ + NADH + 3-oxodocosanoyl-CoA in the peroxisome. 3-hydroxyacyl-CoA dehydrogenase (3-oxodocosanoyl-CoA) (EC 1.1.1.n12, 4.2.1.119), encoded by A0A3F2Y8I3_DEKBR.
- H2O + trans-tetracos-2-enoyl-CoA -> (R)-3-hydroxytetracosanoyl-CoA in the peroxisome. 2-enoyl-CoA hydratase (3-hydroxytetracosanoyl-CoA) (EC 1.1.1.n12, 4.2.1.119), encoded by A0A3F2Y8I3_DEKBR.
- NAD + (R)-3-hydroxytetracosanoyl-CoA -> H+ + NADH + 3-oxotetracosanoyl-CoA in the peroxisome. 3-hydroxyacyl-CoA dehydrogenase (3-oxotetracosanoyl-CoA) (EC 1.1.1.n12, 4.2.1.119), encoded by A0A3F2Y8I3_DEKBR.
- H2O + trans-2,cis-9-hexadecadienoyl-CoA -> (R)-3-hydroxy-cis-hexadec-9-enoyl-CoA in the peroxisome. 2-enoyl-CoA hydratase (3-hydroxy-cis-hexadec-9-enoyl-CoA) (EC 1.1.1.n12, 4.2.1.119), encoded by A0A3F2Y8I3_DEKBR.
- NAD + (R)-3-hydroxy-cis-hexadec-9-enoyl-CoA -> H+ + NADH + 3-oxo-cis-hexadec-9-enoyl-CoA in the peroxisome. 3-hydroxyacyl-CoA dehydrogenase (3-oxo-cis-hexadec-9-enoyl-CoA) (EC 1.1.1.n12, 4.2.1.119), encoded by A0A3F2Y8I3_DEKBR.
- H2O + trans-2,cis-7-tetradecadienoyl-CoA -> (R)-3-hydroxy-cis-tetradec-7-enoyl-CoA in the peroxisome. 2-enoyl-CoA hydratase (3-hydroxy-cis-tetradec-7-enoyl-CoA) (EC 1.1.1.n12, 4.2.1.119), encoded by A0A3F2Y8I3_DEKBR.
- NAD + (R)-3-hydroxy-cis-tetradec-7-enoyl-CoA -> H+ + NADH + 3-oxo-cis-tetradec-7-enoyl-CoA in the peroxisome. 3-hydroxyacyl-CoA dehydrogenase (3-oxo-cis-tetradec-7-enoyl-CoA) (EC 1.1.1.n12, 4.2.1.119), encoded by A0A3F2Y8I3_DEKBR.
- H2O + trans-2,cis-5-dodecadienoyl-CoA -> (R)-3-hydroxy-cis-dodec-5-enoyl-CoA in the peroxisome. 2-enoyl-CoA hydratase (3-hydroxy-cis-dodec-5-enoyl-CoA) (EC 1.1.1.n12, 4.2.1.119), encoded by A0A3F2Y8I3_DEKBR.
- NAD + (R)-3-hydroxy-cis-dodec-5-enoyl-CoA -> H+ + NADH + 3-oxo-cis-dodec-5-enoyl-CoA in the peroxisome. 3-hydroxyacyl-CoA dehydrogenase (3-oxo-cis-dodec-5-enoyl-CoA) (EC 1.1.1.n12, 4.2.1.119), encoded by A0A3F2Y8I3_DEKBR.
- H2O + trans-2,cis-9-octadecadienoyl-CoA -> (R)-3-hydroxy-cis-octadec-9-enoyl-CoA in the peroxisome. 2-enoyl-CoA hydratase (3-hydroxy-cis-octadec-9-enoyl-CoA) (EC 1.1.1.n12, 4.2.1.119), encoded by A0A3F2Y8I3_DEKBR.
- NAD + (R)-3-hydroxy-cis-octadec-9-enoyl-CoA -> H+ + NADH + 3-oxo-cis-octadec-9-enoyl-CoA in the peroxisome. 3-hydroxyacyl-CoA dehydrogenase (3-oxo-cis-octadec-9-enoyl-CoA) (EC 1.1.1.n12, 4.2.1.119), encoded by A0A3F2Y8I3_DEKBR.
- H2O + trans-2,cis-7-hexadecadienoyl-CoA -> (R)-3-hydroxy-cis-hexadec-7-enoyl-CoA in the peroxisome. 2-enoyl-CoA hydratase (3-hydroxy-cis-hexadec-7-enoyl-CoA) (EC 1.1.1.n12, 4.2.1.119), encoded by A0A3F2Y8I3_DEKBR.
- NAD + (R)-3-hydroxy-cis-hexadec-7-enoyl-CoA -> H+ + NADH + 3-oxo-cis-hexadec-7-enoyl-CoA in the peroxisome. 3-hydroxyacyl-CoA dehydrogenase (3-oxo-cis-hexadec-7-enoyl-CoA) (EC 1.1.1.n12, 4.2.1.119), encoded by A0A3F2Y8I3_DEKBR.
- H2O + trans-2,cis-5-tetradecadienoyl-CoA -> (R)-3-hydroxy-cis-tetradec-5-enoyl-CoA in the peroxisome. 2-enoyl-CoA hydratase (3-hydroxy-cis-tetradec-5-enoyl-CoA) (EC 1.1.1.n12, 4.2.1.119), encoded by A0A3F2Y8I3_DEKBR.
- NAD + (R)-3-hydroxy-cis-tetradec-5-enoyl-CoA -> H+ + NADH + 3-oxo-cis-tetradec-5-enoyl-CoA in the peroxisome. 3-hydroxyacyl-CoA dehydrogenase (3-oxo-cis-tetradec-5-enoyl-CoA) (EC 1.1.1.n12, 4.2.1.119), encoded by A0A3F2Y8I3_DEKBR.
- trans-3,cis-5-dodecadienoyl-CoA -> trans-2,trans-4-dodecadienoyl-CoA in the peroxisome. delta(3,5)-delta(2,4)-dienoyl-CoA isomerase (trans-3,cis-5-dodecadienoyl-CoA) (EC 5.3.3.-), encoded by A0A3F2Y7H6_DEKBR.
- trans-3,cis-5-tetradecadienoyl-CoA -> trans-2,trans-4-tetradecadienoyl-CoA in the peroxisome. delta(3,5)-delta(2,4)-dienoyl-CoA isomerase (trans-3,cis-5-tetradecadienoyl-CoA) (EC 5.3.3.-), encoded by A0A3F2Y7H6_DEKBR.
- H2O + 1-phosphatidyl-1D-myo-inositol 3,5-bisphosphate (1-16:0, 2-16:1) -> phosphate + 1-phosphatidyl-1D-myo-inositol 3-phosphate (1-16:0, 2-16:1) in the vacuolar membrane. PI 3,5-P2 phosphatase (1-16:0, 2-16:1), vacuolar membrane (EC 3.1.3.-), encoded by A0A3F2Y3A0_DEKBR and Dekkera_bruxellensis@Seq_4661.
- 1-phosphatidyl-1D-myo-inositol 3-phosphate (1-16:0, 2-16:1) [vacuolar membrane] <-> 1-phosphatidyl-1D-myo-inositol 3-phosphate (1-16:0, 2-16:1) [endoplasmic reticulum membrane]. 1-phosphatidyl-1D-myo-inositol 3-phosphate (1-16:0, 2-16:1) transport, vacuolar membrane-ER membrane, no gene assigned.
- 1-phosphatidyl-1D-myo-inositol 3-phosphate (1-16:0, 2-16:1) [vacuolar membrane] <-> 1-phosphatidyl-1D-myo-inositol 3-phosphate (1-16:0, 2-16:1) [Golgi membrane]. 1-phosphatidyl-1D-myo-inositol 3-phosphate (1-16:0, 2-16:1) transport, vacuolar membrane-Golgi membrane, no gene assigned.
- H2O + 1-phosphatidyl-1D-myo-inositol 3,5-bisphosphate (1-16:1, 2-16:1) -> phosphate + 1-phosphatidyl-1D-myo-inositol 3-phosphate (1-16:1, 2-16:1) in the vacuolar membrane. PI 3,5-P2 phosphatase (1-16:1, 2-16:1), vacuolar membrane (EC 3.1.3.-), encoded by A0A3F2Y3A0_DEKBR and Dekkera_bruxellensis@Seq_4661.
- 1-phosphatidyl-1D-myo-inositol 3-phosphate (1-16:1, 2-16:1) [vacuolar membrane] <-> 1-phosphatidyl-1D-myo-inositol 3-phosphate (1-16:1, 2-16:1) [endoplasmic reticulum membrane]. 1-phosphatidyl-1D-myo-inositol 3-phosphate (1-16:1, 2-16:1) transport, vacuolar membrane-ER membrane, no gene assigned.
- 1-phosphatidyl-1D-myo-inositol 3-phosphate (1-16:1, 2-16:1) [vacuolar membrane] <-> 1-phosphatidyl-1D-myo-inositol 3-phosphate (1-16:1, 2-16:1) [Golgi membrane]. 1-phosphatidyl-1D-myo-inositol 3-phosphate (1-16:1, 2-16:1) transport, vacuolar membrane-Golgi membrane, no gene assigned.
- H2O + 1-phosphatidyl-1D-myo-inositol 3,5-bisphosphate (1-18:0, 2-16:1) -> phosphate + 1-phosphatidyl-1D-myo-inositol 3-phosphate (1-18:0, 2-16:1) in the vacuolar membrane. PI 3,5-P2 phosphatase (1-18:0, 2-16:1), vacuolar membrane (EC 3.1.3.-), encoded by A0A3F2Y3A0_DEKBR and Dekkera_bruxellensis@Seq_4661.
- 1-phosphatidyl-1D-myo-inositol 3-phosphate (1-18:0, 2-16:1) [vacuolar membrane] <-> 1-phosphatidyl-1D-myo-inositol 3-phosphate (1-18:0, 2-16:1) [endoplasmic reticulum membrane]. 1-phosphatidyl-1D-myo-inositol 3-phosphate (1-18:0, 2-16:1) transport, vacuolar membrane-ER membrane, no gene assigned.
- 1-phosphatidyl-1D-myo-inositol 3-phosphate (1-18:0, 2-16:1) [vacuolar membrane] <-> 1-phosphatidyl-1D-myo-inositol 3-phosphate (1-18:0, 2-16:1) [Golgi membrane]. 1-phosphatidyl-1D-myo-inositol 3-phosphate (1-18:0, 2-16:1) transport, vacuolar membrane-Golgi membrane, no gene assigned.
- H2O + 1-phosphatidyl-1D-myo-inositol 3,5-bisphosphate (1-18:1, 2-16:1) -> phosphate + 1-phosphatidyl-1D-myo-inositol 3-phosphate (1-18:1, 2-16:1) in the vacuolar membrane. PI 3,5-P2 phosphatase (1-18:1, 2-16:1), vacuolar membrane (EC 3.1.3.-), encoded by A0A3F2Y3A0_DEKBR and Dekkera_bruxellensis@Seq_4661.
- 1-phosphatidyl-1D-myo-inositol 3-phosphate (1-18:1, 2-16:1) [vacuolar membrane] <-> 1-phosphatidyl-1D-myo-inositol 3-phosphate (1-18:1, 2-16:1) [endoplasmic reticulum membrane]. 1-phosphatidyl-1D-myo-inositol 3-phosphate (1-18:1, 2-16:1) transport, vacuolar membrane-ER membrane, no gene assigned.
- 1-phosphatidyl-1D-myo-inositol 3-phosphate (1-18:1, 2-16:1) [vacuolar membrane] <-> 1-phosphatidyl-1D-myo-inositol 3-phosphate (1-18:1, 2-16:1) [Golgi membrane]. 1-phosphatidyl-1D-myo-inositol 3-phosphate (1-18:1, 2-16:1) transport, vacuolar membrane-Golgi membrane, no gene assigned.
- H2O + 1-phosphatidyl-1D-myo-inositol 3,5-bisphosphate (1-16:0, 2-18:1) -> phosphate + 1-phosphatidyl-1D-myo-inositol 3-phosphate (1-16:0, 2-18:1) in the vacuolar membrane. PI 3,5-P2 phosphatase (1-16:0, 2-18:1), vacuolar membrane (EC 3.1.3.-), encoded by A0A3F2Y3A0_DEKBR and Dekkera_bruxellensis@Seq_4661.
- 1-phosphatidyl-1D-myo-inositol 3-phosphate (1-16:0, 2-18:1) [vacuolar membrane] <-> 1-phosphatidyl-1D-myo-inositol 3-phosphate (1-16:0, 2-18:1) [endoplasmic reticulum membrane]. 1-phosphatidyl-1D-myo-inositol 3-phosphate (1-16:0, 2-18:1) transport, vacuolar membrane-ER membrane, no gene assigned.
- 1-phosphatidyl-1D-myo-inositol 3-phosphate (1-16:0, 2-18:1) [vacuolar membrane] <-> 1-phosphatidyl-1D-myo-inositol 3-phosphate (1-16:0, 2-18:1) [Golgi membrane]. 1-phosphatidyl-1D-myo-inositol 3-phosphate (1-16:0, 2-18:1) transport, vacuolar membrane-Golgi membrane, no gene assigned.
- H2O + 1-phosphatidyl-1D-myo-inositol 3,5-bisphosphate (1-16:1, 2-18:1) -> phosphate + 1-phosphatidyl-1D-myo-inositol 3-phosphate (1-16:1, 2-18:1) in the vacuolar membrane. PI 3,5-P2 phosphatase (1-16:1, 2-18:1), vacuolar membrane (EC 3.1.3.-), encoded by A0A3F2Y3A0_DEKBR and Dekkera_bruxellensis@Seq_4661.
- 1-phosphatidyl-1D-myo-inositol 3-phosphate (1-16:1, 2-18:1) [vacuolar membrane] <-> 1-phosphatidyl-1D-myo-inositol 3-phosphate (1-16:1, 2-18:1) [endoplasmic reticulum membrane]. 1-phosphatidyl-1D-myo-inositol 3-phosphate (1-16:1, 2-18:1) transport, vacuolar membrane-ER membrane, no gene assigned.
- 1-phosphatidyl-1D-myo-inositol 3-phosphate (1-16:1, 2-18:1) [vacuolar membrane] <-> 1-phosphatidyl-1D-myo-inositol 3-phosphate (1-16:1, 2-18:1) [Golgi membrane]. 1-phosphatidyl-1D-myo-inositol 3-phosphate (1-16:1, 2-18:1) transport, vacuolar membrane-Golgi membrane, no gene assigned.
- H2O + 1-phosphatidyl-1D-myo-inositol 3,5-bisphosphate (1-18:0, 2-18:1) -> phosphate + 1-phosphatidyl-1D-myo-inositol 3-phosphate (1-18:0, 2-18:1) in the vacuolar membrane. PI 3,5-P2 phosphatase (1-18:0, 2-18:1), vacuolar membrane (EC 3.1.3.-), encoded by A0A3F2Y3A0_DEKBR and Dekkera_bruxellensis@Seq_4661.
- 1-phosphatidyl-1D-myo-inositol 3-phosphate (1-18:0, 2-18:1) [vacuolar membrane] <-> 1-phosphatidyl-1D-myo-inositol 3-phosphate (1-18:0, 2-18:1) [endoplasmic reticulum membrane]. 1-phosphatidyl-1D-myo-inositol 3-phosphate (1-18:0, 2-18:1) transport, vacuolar membrane-ER membrane, no gene assigned.
- 1-phosphatidyl-1D-myo-inositol 3-phosphate (1-18:0, 2-18:1) [vacuolar membrane] <-> 1-phosphatidyl-1D-myo-inositol 3-phosphate (1-18:0, 2-18:1) [Golgi membrane]. 1-phosphatidyl-1D-myo-inositol 3-phosphate (1-18:0, 2-18:1) transport, vacuolar membrane-Golgi membrane, no gene assigned.
- H2O + 1-phosphatidyl-1D-myo-inositol 3,5-bisphosphate (1-18:1, 2-18:1) -> phosphate + 1-phosphatidyl-1D-myo-inositol 3-phosphate (1-18:1, 2-18:1) in the vacuolar membrane. PI 3,5-P2 phosphatase (1-18:1, 2-18:1), vacuolar membrane (EC 3.1.3.-), encoded by A0A3F2Y3A0_DEKBR and Dekkera_bruxellensis@Seq_4661.
- 1-phosphatidyl-1D-myo-inositol 3-phosphate (1-18:1, 2-18:1) [vacuolar membrane] <-> 1-phosphatidyl-1D-myo-inositol 3-phosphate (1-18:1, 2-18:1) [endoplasmic reticulum membrane]. 1-phosphatidyl-1D-myo-inositol 3-phosphate (1-18:1, 2-18:1) transport, vacuolar membrane-ER membrane, no gene assigned.
- 1-phosphatidyl-1D-myo-inositol 3-phosphate (1-18:1, 2-18:1) [vacuolar membrane] <-> 1-phosphatidyl-1D-myo-inositol 3-phosphate (1-18:1, 2-18:1) [Golgi membrane]. 1-phosphatidyl-1D-myo-inositol 3-phosphate (1-18:1, 2-18:1) transport, vacuolar membrane-Golgi membrane, no gene assigned.
- ATP [cytoplasm] + H2O [cytoplasm] + taurocholic acid [cytoplasm] -> ADP [cytoplasm] + H+ [cytoplasm] + phosphate [cytoplasm] + taurocholic acid [vacuole]. taurcholate via ABC system, encoded by A0A3F2YA19_DEKBR or A0A3F2Y1E0_DEKBR or A0A3F2Y243_DEKBR or A0A3F2XWJ8_DEKBR. MetaNetX MNXR104744.
- (R)-mevalonate [extracellular] <-> (R)-mevalonate [cytoplasm]. (R)-mevalonate transport, no gene assigned. MetaNetX MNXR105406.
- (R,R)-2,3-butanediol [cytoplasm] <-> (R,R)-2,3-butanediol [extracellular]. (R,R)-butanediol transport, no gene assigned. MetaNetX MNXR136615.
- 2-methylbutyl acetate [cytoplasm] -> 2-methylbutyl acetate [extracellular]. 2-methylbutyl transport, no gene assigned. MetaNetX MNXR94808.
- gamma-aminobutyrate [extracellular] + H+ [extracellular] -> gamma-aminobutyrate [cytoplasm] + H+ [cytoplasm]. 4-aminobutyrate transport, encoded by A0A3F2Y715_DEKBR or A0A3F2Y7B2_DEKBR or A0A3F2Y8A8_DEKBR. MetaNetX MNXR94994.
- 5-aminolevulinate [extracellular] + H+ [extracellular] -> 5-aminolevulinate [cytoplasm] + H+ [cytoplasm]. 5-aminolevulinate transport, encoded by A0A3F2Y715_DEKBR or A0A3F2Y8A8_DEKBR. MetaNetX MNXR95061.
- 5-aminolevulinate [cytoplasm] <-> 5-aminolevulinate [mitochondrion]. 5-aminolevulinate transport, no gene assigned. MetaNetX MNXR95062.
- 5-formyltetrahydrofolic acid [extracellular] <-> 5-formyltetrahydrofolic acid [cytoplasm]. 5-formyltetrahydrofolic acid transport, no gene assigned. MetaNetX MNXR95074.
- 5-formyltetrahydrofolic acid + ATP + H2O -> 10-formyl-THF + ADP + H+ + phosphate in the cytoplasm. 5-formyltetrahydrofolate:10-formyltetrahydrofolate isomerase, encoded by A0A3F2XX68_DEKBR. MetaNetX MNXR99671.
- ethyl acetate [cytoplasm] -> ethyl acetate [extracellular]. acetic ester transport, no gene assigned.
- adenine [extracellular] + H+ [extracellular] -> adenine [cytoplasm] + H+ [cytoplasm]. adenine transport, encoded by Dekkera_bruxellensis@Seq_182 or A0A3F2XWD9_DEKBR or A0A3F2Y8F7_DEKBR. MetaNetX MNXR95446.
- adenine [cytoplasm] <-> adenine [mitochondrion]. adenine transport, no gene assigned. MetaNetX MNXR95445.
- adenosine [extracellular] + H+ [extracellular] -> adenosine [cytoplasm] + H+ [cytoplasm]. adenosine transport, encoded by A0A3F2XZJ1_DEKBR. MetaNetX MNXR95461.
- ADP [cytoplasm] + ATP [mitochondrion] <-> ADP [mitochondrion] + ATP [cytoplasm]. ADP/ATP transporter, encoded by A0A3F2Y3H8_DEKBR. MetaNetX MNXR96123.
- allantoate [extracellular] -> allantoate [cytoplasm]. allantoate uniport, encoded by Dekkera_bruxellensis@Seq_142 or Dekkera_bruxellensis@Seq_204 or Dekkera_bruxellensis@Seq_4787 or Dekkera_bruxellensis@Seq_482. MetaNetX MNXR95773.
- allantoin [extracellular] -> allantoin [cytoplasm]. allantoin uniport, encoded by A0A3F2Y023_DEKBR or A0A3F2XZB4_DEKBR. MetaNetX MNXR95771.
- ammonium [extracellular] <-> ammonium [cytoplasm]. ammonia transport, encoded by A0A3F2YA99_DEKBR or Dekkera_bruxellensis@Seq_854. MetaNetX MNXR101950.
- CoA [cytoplasm] -> CoA [mitochondrion]. coenzyme A transport, encoded by A0A3F2XYF7_DEKBR. MetaNetX MNXR96815.
- CMP [mitochondrion] + CTP [cytoplasm] + H+ [cytoplasm] -> CMP [cytoplasm] + CTP [mitochondrion] + H+ [mitochondrion]. CTP transport, encoded by A0A3F2XWR1_DEKBR.
- CTP [mitochondrion] <-> CTP [mitochondrial membrane]. CTP transport, mitochondrion-mitochondrial membrane, encoded by A0A3F2XWR1_DEKBR. MetaNetX MNXR96946.
- CTP + phosphatidate <-> diphosphate + H+ + CDP-diacylglycerol in the mitochondrion. CTP:phosphatidate cytidyltransferase (EC 2.7.7.41), encoded by A0A3F2Y8Z2_DEKBR. KEGG R01799; MetaNetX MNXR107177. NOTES: added after new annotation (PR #142)
- CMP [mitochondrion] + CTP [cytoplasm] + 2 H+ [cytoplasm] -> CMP [cytoplasm] + CTP [mitochondrion] + 2 H+ [mitochondrion]. CTP/CMP antiport, encoded by A0A3F2XWR1_DEKBR. MetaNetX MNXR96947.
- cytidine [extracellular] + H+ [extracellular] -> cytidine [cytoplasm] + H+ [cytoplasm]. cytidine transport, encoded by A0A3F2XZJ1_DEKBR. MetaNetX MNXR97044.
- cytosine [extracellular] + H+ [extracellular] -> cytosine [cytoplasm] + H+ [cytoplasm]. cytosine transport, encoded by Dekkera_bruxellensis@Seq_182 or A0A3F2XWD9_DEKBR or A0A3F2Y8F7_DEKBR. MetaNetX MNXR96929.
- (R)-lactate [extracellular] + H+ [extracellular] <-> (R)-lactate [cytoplasm] + H+ [cytoplasm]. D-lactate transport, encoded by A0A3F2XZ55_DEKBR or A0A3F2Y347_DEKBR or A0A3F2Y149_DEKBR or A0A3F2Y189_DEKBR or A0A3F2Y1R3_DEKBR. MetaNetX MNXR97838.
- (R)-lactate [cytoplasm] + H+ [cytoplasm] -> (R)-lactate [mitochondrion] + H+ [mitochondrion]. D-lactate transport, no gene assigned. MetaNetX MNXR97838.
- episterol [extracellular] <-> episterol [cytoplasm]. episterol transport, encoded by A0A3F2XZC0_DEKBR or A0A3F2XZ12_DEKBR or A0A3F2Y511_DEKBR or A0A3F2Y081_DEKBR. MetaNetX MNXR97944.
- episterol [cytoplasm] <-> episterol [endoplasmic reticulum membrane]. episterol transport, cytoplasm-ER membrane, no gene assigned. MetaNetX MNXR97944.
- episterol [endoplasmic reticulum membrane] <-> episterol [lipid particle]. episterol transport, ER membrane-lipid particle, no gene assigned. MetaNetX MNXR97944.
- ergosterol [extracellular] <-> ergosterol [cytoplasm]. ergosterol transport, encoded by A0A3F2XZC0_DEKBR or A0A3F2XZ12_DEKBR or A0A3F2Y511_DEKBR or A0A3F2Y081_DEKBR. MetaNetX MNXR97950.
- ergosterol + UDP-D-glucose -> ergosterol 3-beta-D-glucoside + H+ + UDP in the cytoplasm. UDP-glucose:ergosterol glucosyltransferase (EC 2.4.1.173), encoded by A0A3F2Y2Q2_DEKBR.
- ergosterol [cell envelope] <-> ergosterol [cytoplasm]. ergosterol transport, encoded by A0A3F2XZC0_DEKBR or A0A3F2XZ12_DEKBR or A0A3F2Y511_DEKBR or A0A3F2Y081_DEKBR. MetaNetX MNXR97950.
- ergosterol [endoplasmic reticulum] <-> ergosterol [cytoplasm]. ergosterol transport, no gene assigned. MetaNetX MNXR97950.
- ergosterol [cytoplasm] <-> ergosterol [lipid particle]. ergosterol transport, no gene assigned. MetaNetX MNXR97950.
- ergosterol [cytoplasm] <-> ergosterol [cell envelope]. ergosterol transport, encoded by A0A3F2XZC0_DEKBR or A0A3F2XZ12_DEKBR or A0A3F2Y511_DEKBR or A0A3F2Y081_DEKBR. MetaNetX MNXR97950.
- ergosterol [cytoplasm] <-> ergosterol [endoplasmic reticulum membrane]. ergosterol transport, cytoplasm-ER membrane, no gene assigned. MetaNetX MNXR97950.
- ergosterol [endoplasmic reticulum] <-> ergosterol [endoplasmic reticulum membrane]. ergosterol transport, ER-ER membrane, no gene assigned. MetaNetX MNXR97950.
- 0.0069103 1-phosphatidyl-1D-myo-inositol backbone + 0.0265829 ergosterol + 0.0068058 ergosterol ester backbone + 0.0014801 fatty acid backbone + 0.0059508 phosphatidyl-L-serine backbone + 0.025783 phosphatidylcholine backbone + 0.0069293 phosphatidylethanolamine backbone + 0.0068571 triglyceride backbone -> lipid backbone in the cytoplasm. lipid backbone pseudoreaction, no gene assigned. NOTES: pseudo-reaction part of the SLIMEr formalism (PR #112); units in mg/gDWh
- lipid backbone + lipid chain -> lipid in the cytoplasm. lipid pseudoreaction - merge, no gene assigned. NOTES: pseudo-reaction part of the SLIMEr formalism (PR #112); units in mg/gDWh
- FADH2 [mitochondrion] -> FADH2 [cytoplasm]. fadH2 transport, encoded by A0A3F2Y4Z8_DEKBR. MetaNetX MNXR99212.
- fecosterol [extracellular] <-> fecosterol [cytoplasm]. fecosterol transport, encoded by A0A3F2XZC0_DEKBR or A0A3F2XZ12_DEKBR or A0A3F2Y511_DEKBR or A0A3F2Y081_DEKBR. MetaNetX MNXR99529.